MapMan bin: Cell wall organisation > hemicellulose > mixed-linked glucan
Species: Oryza alta
Database: MapMan bin assignment (PLAZA 5.0)
Identifier: 21.2.4
Parent bin: Cell wall organisation > hemicellulose
Child terms with annotated genes: Cell wall organisation > hemicellulose > mixed-linked glucan > D-glucan synthase (CSLF) (10); Cell wall organisation > hemicellulose > mixed-linked glucan > D-glucan synthase (CSLH) (5)

Cell wall organisation > hemicellulose > mixed-linked glucan > D-glucan synthase (CSLF) (10):
- GWHGAZTO044484
- GWHGAZTO044485
- GWHGAZTO044490
- GWHGAZTO044495
- GWHGAZTO046810
- GWHGAZTO091973
- GWHGAZTO091975
- GWHGAZTO091978
- GWHGAZTO091982
- GWHGAZTO093645

Cell wall organisation > hemicellulose > mixed-linked glucan > D-glucan synthase (CSLH) (5):
- GWHGAZTO008043
- GWHGAZTO029614
- GWHGAZTO029616
- GWHGAZTO079283
- GWHGAZTO079286
